Organism: Melioribacter roseus P3M-2. Proteins placed by automatic annotation (unreviewed entries).

Sub-pathway: pyridoxine 5'-phosphate from D-erythrose 4-phosphate
Step 3 of 5: phosphoserine transaminase (EC 2.6.1.52). Genes: serC (MROS_0721, I6ZY73)
  4-(phosphooxy)-L-threonine + 2-oxoglutarate = (R)-3-hydroxy-2-oxo-4-phosphooxybutanoate + L-glutamate [RHEA:16573]
  O-phospho-L-serine + 2-oxoglutarate = 3-phosphooxypyruvate + L-glutamate [RHEA:14329]
Step 5 of 5: pyridoxine 5'-phosphate synthase (EC 2.6.99.2). Genes: pdxJ (MROS_2224, I6ZTX9)
  3-amino-2-oxopropyl phosphate + 1-deoxy-D-xylulose 5-phosphate = pyridoxine 5'-phosphate + phosphate + 2 H2O + H(+) [RHEA:15265]

Pathway: pyridoxine 5'-phosphate biosynthesis (cofactor biosynthesis) in Melioribacter roseus P3M-2.
